Organism: Legionella spiritensis. Proteins placed by automatic annotation (unreviewed entries).

Sub-pathway: L-glutamate 5-semialdehyde from L-glutamate
Step 1 of 2: glutamate 5-kinase (EC 2.7.2.11). Genes: proB (Lspi_2372, A0A0W0YYP6)
  L-glutamate + ATP = L-glutamyl 5-phosphate + ADP [RHEA:14877]

Sub-pathway: L-proline from L-glutamate 5-semialdehyde
Step 1 of 1: pyrroline-5-carboxylate reductase (EC 1.5.1.2). Genes: proC (Lspi_2148, A0A0W0YY21)
  L-proline + NADP(+) = (S)-1-pyrroline-5-carboxylate + NADPH + 2 H(+) [RHEA:14109]
  L-proline + NAD(+) = (S)-1-pyrroline-5-carboxylate + NADH + 2 H(+) [RHEA:14105]

Pathway: L-proline biosynthesis (amino-acid biosynthesis) in Legionella spiritensis.
